# External stimuli response > pathogen > effector-triggered immunity (ETI) network > regulatory protein (NDR1)

Organism: Lotus japonicus
Source: MapMan bin assignment (MapMan store resource 543)

Genes assigned to this bin (2):
- lotjagi3g1v0236000
- lotjagi3g1v0150400

Identifier: 26.9.2.3
Parent bin: External stimuli response > pathogen > effector-triggered immunity (ETI) network
